DUMP biosynthesis in Janibacter hoylei PVAS-1

Class: Pyrimidine metabolism. Proteins placed by automatic annotation (unreviewed entries).

Sub-pathway: dUMP from dCTP
Step 1 of 1: dCTP deaminase (dUMP-forming) (EC 3.5.4.30). Genes: dcd (CWN80_09460, K1E1Q1)
  dCTP + 2 H2O = dUMP + NH4(+) + diphosphate [RHEA:19205]

Sub-pathway: dUMP from dCTP (dUTP route)
Step 2 of 2: dUTP diphosphatase (EC 3.6.1.23). Genes: dut (CWN80_08405, K1E9D8)
  dUTP + H2O = dUMP + diphosphate + H(+) [RHEA:10248]
